One subsystem of KBase model GCF_000017945.1, a genome-scale metabolic model of Ignicoccus hospitalis KIN4/I: 15 reactions and 13 genes.
The model file names no subsystems; reactions are grouped by the subsystem or pathway that their identifiers have in BiGG, VMH, KEGG or MetaCyc, so a group may be only a fragment of its pathway.

1. Acetate:CoA ligase (ADP-forming), EC 6.2.1.13
   ATP + CoA + Acetate <-> ADP + Phosphate + Acetyl-CoA  (cytosol)
   Genes: IGNI_RS01995

2. (S)-Lactate:NAD+ oxidoreductase, EC 1.1.1.27
   NAD + L-Lactate <-> NADH + Pyruvate + H+  (cytosol)
   Genes: IGNI_RS06500

3. pyruvate:thiamin diphosphate acetaldehydetransferase (decarboxylating), EC 1.2.4.1, 2.2.1.6, 4.1.1.1
   Pyruvate + TPP + H+ -> CO2 + 2-Hydroxyethyl-ThPP  (cytosol)
   Genes: IGNI_RS05650 and ilvB [IGNI_RS05645]

4. ATP:beta-D-glucose 6-phosphotransferase, EC 2.7.1.1, 2.7.1.2
   ATP + beta-D-Glucose <-> ADP + H+ + beta-D-Glucose 6-phosphate  (cytosol)
   Genes: IGNI_RS07045

5. beta-D-Glucose 6-phosphate ketol-isomerase, EC 5.3.1.9
   beta-D-Glucose 6-phosphate <-> D-fructose-6-phosphate  (cytosol)
   Genes: IGNI_RS02150

6. alpha-D-Glucose 6-phosphate ketol-isomerase, EC 5.1.3.15, 5.3.1.9
   D-glucose-6-phosphate <-> beta-D-Glucose 6-phosphate  (cytosol)
   Genes: IGNI_RS02150

7. 2-Phospho-D-glycerate 2,3-phosphomutase, EC 5.4.2.1, 5.4.2.11, 5.4.2.12
   2-Phospho-D-glycerate <-> 3-Phosphoglycerate  (cytosol)
   Genes: IGNI_RS07120

8. D-glyceraldehyde-3-phosphate:ferredoxin oxidoreductase, EC 1.2.7.5, 1.2.7.6
   H2O + Glyceraldehyde3-phosphate + Oxidizedferredoxin <-> 3 H+ + 3-Phosphoglycerate + Reducedferredoxin  (cytosol)
   Genes: IGNI_RS01535

9. ATP:3-phospho-D-glycerate 1-phosphotransferase, EC 2.7.2.3
   ATP + 3-Phosphoglycerate <-> ADP + 1,3-Bisphospho-D-glycerate  (cytosol)
   Genes: IGNI_RS01415

10. D-Glyceraldehyde-3-phosphate:NAD+ oxidoreductase(phosphorylating), EC 1.2.1.12, 1.2.1.59
   NAD + Phosphate + Glyceraldehyde3-phosphate <-> NADH + H+ + 1,3-Bisphospho-D-glycerate  (cytosol)
   Genes: IGNI_RS05150

11. D-Glyceraldehyde-3-phosphate:NADP+ oxidoreductase(phosphorylating), EC 1.2.1.13, 1.2.1.59
   NADPH + H+ + 1,3-Bisphospho-D-glycerate -> NADP + Phosphate + Glyceraldehyde3-phosphate  (cytosol)
   Genes: IGNI_RS05150

12. D-glyceraldehyde-3-phosphate aldose-ketose-isomerase, EC 5.3.1.1
   Glyceraldehyde3-phosphate <-> Glycerone-phosphate  (cytosol)
   Genes: tpiA [IGNI_RS03605]

13. Ethanol:NAD+ oxidoreductase, EC 1.1.1.1, 1.1.1.71
   NAD + Ethanol <-> NADH + H+ + Acetaldehyde  (cytosol)
   Genes: IGNI_RS00690

14. 2-phospho-D-glycerate hydro-lyase (phosphoenolpyruvate-forming), EC 4.2.1.11
   2-Phospho-D-glycerate <-> H2O + Phosphoenolpyruvate  (cytosol)
   Genes: eno [IGNI_RS05185]

15. alpha-D-Glucose 1-phosphate 1,6-phosphomutase, EC 5.4.2.2, 5.4.2.5
   D-glucose-6-phosphate -> Glucose-1-phosphate  (cytosol)

Genes: IGNI_RS01995, IGNI_RS01535, IGNI_RS05150, IGNI_RS02150, IGNI_RS06500, tpiA, IGNI_RS07045, IGNI_RS01415, IGNI_RS07120, IGNI_RS00690, IGNI_RS05650, ilvB, eno

Subsystem: Glycolysis / Gluconeogenesis